A KEGG organism pathway
Organism: Shouchella clausii (Prokaryotes > Bacteria > Bacilli > Shouchella)
The steps and any description are KEGG's general ones. This genome's genes are matched to them by orthology.

Genes
  recJ (ABC1568): single-strand DNA-specific exonuclease [K07462; EC 3.1.-.-]
  ABC2848: single-strand DNA-binding protein [K03111]
  ssb (ABC4106): single-strand DNA-binding protein SSB [K03111]
  recF (ABC0004): DNA replication and repair protein RecF [K03629]
  recO (ABC1683): DNA repair protein RecO [K03584]
  recR (ABC0039): recombinational DNA repair protein RecR [K06187]
  recA (ABC2199): recombination protein A [K03553]
  polA (ABC2709): DNA-directed DNA polymerase I [K02335; EC 2.7.7.7]
  ruvA (ABC1554): holliday junction DNA helicase RuvA [K03550]
  ruvB (ABC1555): holliday junction DNA helicase RuvB [K03551; EC 5.6.2.4]
  recG (ABC2305): ATP-dependent DNA helicase RecG [K03655; EC 5.6.2.4]
  ABC1588: ATP-dependent exoDNAse alpha subunit [K03581; EC 3.1.11.5]
  dnaE (ABC2724): DNA polymerase III alpha subunit DnaE [K02337; EC 2.7.7.7]
  polC (ABC2233): DNA polymerase III alpha subunit PolC [K03763; EC 2.7.7.7]
  dnaN (ABC0002): DNA-directed DNA polymerase III beta subunit DnaN [K02338; EC 2.7.7.7]
  dnaX (ABC0037): DNA-directed DNA polymerase III gamma and tau DnaX [K02343; EC 2.7.7.7]
  holA (ABC1650): DNA polymerase III delta subunit HolA [K02340; EC 2.7.7.7]
  holB (ABC0052): DNA polymerase III delta' subunit HolB [K02341; EC 2.7.7.7]
  ABC3926: conserved hypothetical protein [K02342; EC 2.7.7.7]
  priA (ABC2319): primosomal replication factor Y [K04066; EC 5.6.2.4]

The pathway described above: Homologous recombination - Shouchella clausii
KEGG pathway bcl03440
Class: Genetic Information Processing > Replication and repair
